Gluconeogenesis in Methanosphaera stadtmanae DSM 3091

Class: Carbohydrate biosynthesis. Proteins placed by automatic annotation (unreviewed entries).

Member: fructose-bisphosphatase (EC 3.1.3.11); fructose-bisphosphate aldolase (EC 4.1.2.13). Genes: fbp (Msp_0675, Q2NGI0)
  beta-D-fructose 1,6-bisphosphate + H2O = beta-D-fructose 6-phosphate + phosphate [RHEA:11064]
  beta-D-fructose 1,6-bisphosphate = D-glyceraldehyde 3-phosphate + dihydroxyacetone phosphate [RHEA:14729]
Member: pyruvate, water dikinase (EC 2.7.9.2). Genes: ppsA (Msp_0328, Q2NHY9)
  pyruvate + ATP + H2O = phosphoenolpyruvate + AMP + phosphate + 2 H(+) [RHEA:11364]
Member: triose-phosphate isomerase (EC 5.3.1.1). Genes: tpiA (Msp_1382, Q2NEJ9)
  D-glyceraldehyde 3-phosphate = dihydroxyacetone phosphate [RHEA:18585]
